DNA replication in Paucilactobacillus oligofermentans DSM 15707 = LMG 22743

Class: Genetic information processing. Proteins placed by automatic annotation (unreviewed entries).

Member: ribonucleoside-diphosphate reductase (EC 1.17.4.1). Genes: FC70_GL000267 (A0A0R1RRJ9), FC70_GL000266 (A0A0R1RWR9)
  a 2'-deoxyribonucleoside 5'-diphosphate + [thioredoxin]-disulfide + H2O = a ribonucleoside 5'-diphosphate + [thioredoxin]-dithiol [RHEA:23252]
